Pathway: Oxidative phosphorylation - Fastidiosipila sanguinis
KEGG pathway fsa00190
Organism: Fastidiosipila sanguinis (Prokaryotes > Bacteria > Clostridia > Fastidiosipila)
Genes are placed on KEGG's reference pathway by orthology. The organism may not use every step.
Class: Metabolism > Energy metabolism

## Genes
* C5Q98_04260: F0F1 ATP synthase subunit alpha [K02111; EC 7.1.2.2, 7.2.2.1]
* atpD (C5Q98_04250): F0F1 ATP synthase subunit beta [K02112; EC 7.1.2.2, 7.2.2.1]
* atpG (C5Q98_04255): ATP synthase F1 subunit gamma [K02115]
* C5Q98_04265: hypothetical protein [K02113]
* C5Q98_04280: hypothetical protein [K02108]
* C5Q98_04270: hypothetical protein [K02109]
* C5Q98_04275: F0F1 ATP synthase subunit C [K02110]
* C5Q98_01065: V-type ATP synthase subunit A [K02117; EC 7.1.2.2, 7.2.2.1]
* C5Q98_01070: V-type ATP synthase subunit B [K02118]
* C5Q98_01055: hypothetical protein [K02119]
* C5Q98_01075: V-type ATP synthase subunit D [K02120]
* C5Q98_01050: hypothetical protein [K02121]
* C5Q98_01060: hypothetical protein [K02122]
* C5Q98_01040: hypothetical protein [K02123]
* C5Q98_01045: permease [K02124]
* C5Q98_05590: inorganic pyrophosphatase [K01507; EC 3.6.1.1]
* ppk1 (C5Q98_03615): polyphosphate kinase 1 [K00937; EC 2.7.4.1]
